Glyoxylate and dicarboxylate metabolism in Pseudomonas jinjuensis JCM 21621
Subsystem of EMBL GEMs Pseudomonas jinjuensis JCM 21621, a genome-scale metabolic model of Pseudomonas jinjuensis JCM 21621. It holds 3 reactions and 8 genes.
The model file names no subsystems; reactions are grouped by the subsystem or pathway that their identifiers have in BiGG, VMH, KEGG or MetaCyc, so a group may be only a fragment of its pathway.

- Glycolate + O2 -> Glyoxylate + Hydrogen peroxide in the cytosol. Glycolate oxidase (EC 1.1.3.15), encoded by WP_084309997.1 or (WP_084312214.1 and WP_084312216.1 and WP_084312218.1).
- Glyoxylate + H2O + NAD+ -> 2 H+ + NADH + Oxalate in the cytosol. Glyoxylate oxidase, encoded by WP_084310071.1 or WP_084311820.1 or WP_084312287.1.
- Glycine + H2O + O2 -> Glyoxylate + Hydrogen peroxide + Ammonium in the cytosol. Glycine oxidase (EC 1.4.3.19, 1.4.3.3), encoded by WP_084313571.1.